S-adenosyl-L-methionine biosynthesis in Streptomyces alkaliterrae

Class: Amino-acid biosynthesis. Proteins placed by automatic annotation (unreviewed entries).

Sub-pathway: S-adenosyl-L-methionine from L-methionine
Step 1 of 1: methionine adenosyltransferase (EC 2.5.1.6). Genes: metK (FNX44_005205, A0A5P0YS01)
  L-methionine + ATP + H2O = S-adenosyl-L-methionine + phosphate + diphosphate [RHEA:21080]
